Gut microbiome atlas model msp_0642: Nicotinate and nicotinamide metabolism
Organism: Proteobacteria bacterium CAG:495 (metagenomic species pangenome msp_0642)
12 reactions.
The model file names no subsystems; reactions are grouped by the subsystem or pathway that their identifiers have in BiGG, VMH, KEGG or MetaCyc, so a group may be only a fragment of its pathway.

1. NAD+ phosphohydrolase, EC 3.6.1.22, 3.6.1.9
   H2O + NAD -> AMP + Nicotinamide ribonucleotide  (cytosol)

2. ATP:nicotinamide-nucleotide adenylyltransferase, EC 2.7.7.1, 2.7.7.18
   ATP + Nicotinamide ribonucleotide <-> NAD + PPi  (cytosol)

3. Nicotinamide-D-ribonucleotide amidohydrolase, EC 3.5.1.42
   H2O + Nicotinamide ribonucleotide -> NH3 + Nicotinate ribonucleotide  (cytosol)

4. Nicotinate D-ribonucleotide:pyrophosphate phosphoribosyltransferase, EC 2.4.2.11
   PPi + Nicotinate ribonucleotide <-> H+ + PRPP + Niacin  (cytosol)

5. Nicotinate D-ribonucleoside:orthophosphate ribosyltransferase, EC 2.4.2.1
   Phosphate + Nicotinate D-ribonucleoside <-> Niacin + Ribose 1-phosphate  (cytosol)

6. N-Ribosylnicotinamide:orthophosphate ribosyltransferase, EC 2.4.2.1
   Phosphate + N-Ribosylnicotinamide <-> Nicotinamide + Ribose 1-phosphate  (cytosol)

7. ATP:nicotinamide-nucleotide adenylyltransferase, EC 2.7.7.1, 2.7.7.18
   ATP + Nicotinate ribonucleotide <-> PPi + Deamido-NAD  (cytosol)

8. Deamido-NAD+:L-glutamine amido-ligase (AMP-forming), EC 6.3.5.1
   H2O + ATP + L-Glutamine + Deamido-NAD -> NAD + PPi + AMP + L-Glutamate  (cytosol)

9. Deamino-NAD+ nucleotidohydrolase, EC 3.6.1.9, 3.6.1.22
   H2O + Deamido-NAD -> AMP + Nicotinate ribonucleotide  (cytosol)

10. Nicotinate D-ribonucleotide phosphohydrolase, EC 3.1.3.5
   H2O + Nicotinate ribonucleotide -> Phosphate + H+ + Nicotinate D-ribonucleoside  (cytosol)

11. Nicotinamide ribonucleotide phosphohydrolase, EC 3.1.3.5
   H2O + Nicotinamide ribonucleotide -> Phosphate + H+ + N-Ribosylnicotinamide  (cytosol)

12. NADPH:NAD+ oxidoreductase (B-specific), EC 1.6.1.1, 1.6.1.2
   NAD + NADPH <-> NADH + NADP  (cytosol)